Calvin cycle in Gloeomargarita lithophora Alchichica-D10

Class: Carbohydrate biosynthesis. Proteins placed by automatic annotation (unreviewed entries).

Member: fructose-bisphosphatase (EC 3.1.3.11); sedoheptulose-bisphosphatase (EC 3.1.3.37). Genes: glpX-SEBP (GlitD10_0152, A0A1J0A953)
  beta-D-fructose 1,6-bisphosphate + H2O = beta-D-fructose 6-phosphate + phosphate [RHEA:11064]
  D-sedoheptulose 1,7-bisphosphate + H2O = D-sedoheptulose 7-phosphate + phosphate [RHEA:17461]
